Menaquinone biosynthesis in Komagataeibacter xylinus

Class: Quinol/quinone metabolism. Proteins placed by automatic annotation (unreviewed entries).

Sub-pathway: menaquinol from 1,4-dihydroxy-2-naphthoate
Step 2 of 2: demethylmenaquinone methyltransferase (EC 2.1.1.163); 2-methoxy-6-polyprenyl-1,4-benzoquinol methylase (EC 2.1.1.201). Genes: ubiE (CFR75_04040, A0A318PW78)
  a 2-demethylmenaquinol + S-adenosyl-L-methionine = a menaquinol + S-adenosyl-L-homocysteine + H(+) [RHEA:42640]
  a 2-methoxy-6-(all-trans-polyprenyl)benzene-1,4-diol + S-adenosyl-L-methionine = a 5-methoxy-2-methyl-3-(all-trans-polyprenyl)benzene-1,4-diol + S-adenosyl-L-homocysteine + H(+) [RHEA:28286]
